Threonine biosynthesis in Fluviibacter phosphoraccumulans ICHIAU1

Genome GCF_009938305.1 (Betaproteobacteria); 1 of 3 orthologous groups present.

- ThrC, Threonine synthase (COG0498; EC 4.2.3.1): ICHIAU1_RS05965 (WP_162050373.1, 481 aa)
Not found in this genome: ThrB (COG0083), SrkA (COG2334)
